Nitrogen metabolism in Trichinella nelsoni

Class: Energy metabolism. Proteins placed by automatic annotation (unreviewed entries).

Member: glutamate synthase (NADH) (EC 1.4.1.14). Genes: T07_1616 (A0A0V0SNG0)
  2 L-glutamate + NAD(+) = L-glutamine + 2-oxoglutarate + NADH + H(+) [RHEA:13753]
